Caprolactam degradation in unclassified Lachnoclostridium (metagenomic species pangenome msp_0056)
Subsystem of Gut microbiome atlas model msp_0056, a genome-scale metabolic model of unclassified Lachnoclostridium (metagenomic species pangenome msp_0056). It holds 3 reactions.
The model file names no subsystems; reactions are grouped by the subsystem or pathway that their identifiers have in BiGG, VMH, KEGG or MetaCyc, so a group may be only a fragment of its pathway.

- H2O + 2-Oxepanone -> H+ + 6-Hydroxyhexanoate in the cytosol. epsilon-Caprolactone lactonohydrolase (EC 3.1.1.17), no gene assigned.
- NADPH + H+ + 6-Oxohexanoate -> NADP + 6-Hydroxyhexanoate in the cytosol. 6-Hydroxyhexanoate:NADP+ oxidoreductase (EC 1.1.1.2), no gene assigned.
- FADH2 + 5-Carboxy-2-pentenoyl-CoA -> FAD + Adipyl-CoA in the cytosol. dicarboxylate acyl-coa dehydrogenase (c6:0) (EC 1.3.99.-), no gene assigned.